DTDP-L-rhamnose biosynthesis in Xylanibacter rarus

Class: Carbohydrate biosynthesis. Proteins placed by automatic annotation (unreviewed entries).

Member: dTDP-4-dehydrorhamnose reductase (EC 1.1.1.133). Genes: ACU52_06345 (A0A8E1QZF8)
  dTDP-beta-L-rhamnose + NADP(+) = dTDP-4-dehydro-beta-L-rhamnose + NADPH + H(+) [RHEA:21796]
